Organism: Amycolatopsis cihanbeyliensis. Proteins placed by automatic annotation (unreviewed entries).

Sub-pathway: L-glutamate from L-proline
Step 1 of 2: proline dehydrogenase (EC 1.5.5.2). Genes: FB471_3117 (A0A542DJS9), FB471_3220 (A0A542DK35)
  L-proline + a quinone = (S)-1-pyrroline-5-carboxylate + a quinol + H(+) [RHEA:23784]
Step 2 of 2: L-glutamate gamma-semialdehyde dehydrogenase (EC 1.2.1.88). Genes: FB471_2271 (A0A542DHH9), FB471_3219 (A0A542DK36)
  L-glutamate 5-semialdehyde + NAD(+) + H2O = L-glutamate + NADH + 2 H(+) [RHEA:30235]

Pathway: L-proline degradation into L-glutamate (amino-acid degradation) in Amycolatopsis cihanbeyliensis.
